A KEGG organism pathway
Organism: Mycolicibacterium aubagnense (Prokaryotes > Bacteria > Actinomycetota > Mycolicibacterium)
Derived from the reference map by orthology, which does not show that the pathway is active here.
Only part of this genome's gene assignments is listed here.

Genes
- ligD_1 (MAUB_29210): bifunctional non-homologous end joining protein LigD [K01971; EC 6.5.1.1]
- ligD_2 (MAUB_41230): multifunctional non-homologous end joining protein LigD [K01971; EC 6.5.1.1]
- ku (MAUB_41220): non-homologous end joining protein Ku [K10979]

The pathway described above: Non-homologous end-joining - Mycolicibacterium aubagnense
KEGG pathway maub03450
Class: Genetic Information Processing > Replication and repair

Nonhomologous end joining (NHEJ) eliminates DNA double-strand breaks (DSBs) by direct ligation. NHEJ involves binding of the KU heterodimer to double-stranded DNA ends, recruitment of DNA-PKcs (MRX complex in yeast), processing of ends, and recruitment of the DNA ligase IV (LIG4)-XRCC4 complex, which brings about ligation. A recent study shows that bacteria accomplish NHEJ using just two proteins (Ku and DNA ligase), whereas eukaryotes require many factors. NHEJ repairs DSBs at all stages of the cell cycle, bringing about the ligation of two DNA DSBs without the need for sequence homology, and so is error-prone.
